S-adenosyl-L-methionine biosynthesis in Aeromicrobium phragmitis

Class: Amino-acid biosynthesis. Proteins placed by automatic annotation (unreviewed entries).

Sub-pathway: S-adenosyl-L-methionine from L-methionine
Step 1 of 1: methionine adenosyltransferase (EC 2.5.1.6). Genes: metK (D9V41_11810, A0A3L8PJQ8)
  L-methionine + ATP + H2O = S-adenosyl-L-methionine + phosphate + diphosphate [RHEA:21080]
